Carbohydrate-active enzymes of one genome, by CAZy family (locus or protein name [GenBank protein]).
Glycoside Hydrolases (GH) in 37 proteins; GlycosylTransferases (GT) in 52 proteins; Polysaccharide Lyases (PL) in 3 proteins; Carbohydrate Esterases (CE) in 4 proteins; Auxiliary Activitys (AA) in 1 proteins; Carbohydrate-Binding Modules (CBM) in 9 proteins

GH3
  VY732_20325 (NagZ) [WVU44106.1]
  VY732_06645 (BglX) [WVU47162.1]
GH13
  VY732_15510 [WVU43185.1]
  VY732_15505 (TreS) [WVU43184.1]
  VY732_15450 [WVU43175.1]
  VY732_23970 (TreC) [WVU44786.1]
GH15
  VY732_09750 [WVU47745.1]
GH17
  VY732_08280 [WVU47477.1]
GH17+GT2
  VY732_05550 [WVU46953.1]
GH19
  VY732_06030 [WVU47042.1]
GH23
  VY732_21090 [WVU44251.1]
  VY732_10690 [WVU47916.1]
  VY732_20390 [WVU44119.1]
  VY732_05085 (MltF) [WVU46865.1]
GH23+CBM50+CBM50
  VY732_17720 [WVU43601.1]
GH24
  VY732_09185 [WVU47643.1]
GH28
  VY732_10525 [WVU47884.1]
GH32
  VY732_14820 [WVU43054.1]
GH33
  VY732_16530 [WVU43373.1]
GH50
  VY732_06320 [WVU47098.1]
GH73
  VY732_07790 (FlgJ) [WVU47382.1]
GH77
  VY732_15445 (MalQ) [WVU43174.1]
GH102
  VY732_27645 [WVU45475.1]
GH103
  VY732_26060 (MltB) [WVU45175.1]
  VY732_26025 [WVU45169.1]
GH104
  VY732_10185 [WVU47821.1]
GH186
  VY732_01815 [WVU46243.1]
  VY732_05285 [WVU46903.1]
GHnc
  VY732_20195 [WVU44080.1]
  VY732_16190 [WVU43308.1]
  VY732_13675 [WVU48478.1]
  VY732_21705 (MltG) [WVU44370.1]
  VY732_26055 [WVU45174.1]
GT2
  VY732_12115 [WVU48188.1]
  VY732_21265 [WVU44286.1]
  VY732_07845 [WVU47393.1]
  VY732_10900 [WVU47955.1]
  VY732_04880 (Alg8) [WVU46824.1]
  VY732_07080 [WVU47246.1]
  VY732_21195 [WVU44272.1]
  VY732_02350 [WVU46348.1]
  VY732_00815 (PgaC) [WVU46055.1]
  VY732_15480 [WVU43179.1]
  VY732_02130 [WVU46305.1]
  VY732_14920 (ArnC) [WVU43073.1]
  VY732_10905 [WVU47956.1]
GT2+GT2+GT4
  VY732_07805 [WVU47385.1]
GT2+GTnc
  VY732_07070 [WVU47244.1]
GT4
  VY732_02315 [WVU46341.1]
  VY732_29690 [WVU45866.1]
  VY732_29720 [WVU45872.1]
  VY732_04505 [WVU46753.1]
  VY732_23190 [WVU44634.1]
  VY732_10915 [WVU47958.1]
  VY732_29725 [WVU45873.1]
  VY732_29730 [WVU45874.1]
  VY732_20180 [WVU44077.1]
  VY732_29685 [WVU45865.1]
  VY732_06855 [WVU47203.1]
  VY732_21220 [WVU44277.1]
GT5
  VY732_15435 (GlgA) [WVU43172.1]
GT9
  VY732_02310 (WaaC) [WVU46340.1]
  VY732_02305 (WaaF) [WVU46339.1]
GT19
  VY732_05700 (LpxB) [WVU46982.1]
GT28
  VY732_24400 (MurG) [WVU44869.1]
GT30
  VY732_02425 (WaaA) [WVU46362.1]
GT35
  VY732_01705 [WVU46222.1]
GT44
  VY732_03060 (fragment) [WVU46485.1]
GT51
  VY732_27940 (MtgA) [WVU45534.1]
  VY732_25035 (MrcB) [WVU44981.1]
  VY732_01975 [WVU46274.1]
GT83
  VY732_14885 (ArnT) [WVU43067.1]
  VY732_14935 (ArnT) [WVU43076.1]
GT104
  VY732_20990 (EarP) [WVU44231.1]
GT119
  VY732_24405 (FtsW) [WVU48828.1]
  VY732_26065 (RodA) [WVU48841.1]
GT121
  VY732_10910 [WVU47957.1]
GTnc
  VY732_21200 [WVU44273.1]
  VY732_21205 [WVU44274.1]
  VY732_13725 [WVU48488.1]
  VY732_07870 (PseG) [WVU47398.1]
  VY732_02385 [WVU46354.1]
PL1
  VY732_10460 [WVU47871.1]
PL5
  VY732_04850 [WVU46818.1]
PL7
  VY732_27540 [WVU45457.1]
CE4
  VY732_08825 (PuuE) [WVU47578.1]
CE4+GH153
  VY732_00810 (PgaB) [WVU46054.1]
CE9
  VY732_05130 (NagA) [WVU46874.1]
CE11
  VY732_24370 (LpxC) [WVU44863.1]
AA10
  VY732_18725 [WVU43795.1]
CBM48+GH13
  VY732_15440 (TreZ) [WVU43173.1]
  VY732_15460 (GlgX) [WVU43177.1]
  VY732_15500 (GlgB) [WVU43183.1]
CBM50
  VY732_02615 [WVU46400.1]
  VY732_13655 [WVU48474.1]
  VY732_01335 (LysM) [WVU46155.1]
  VY732_00100 [WVU45920.1]
  VY732_05785 [WVU48726.1]

This is Pseudomonas sp. ZY71.